A KEGG organism pathway
Organism: Limnobaculum parvum (Prokaryotes > Bacteria > Enterobacteria > Limnobaculum)
The steps and any description are KEGG's general ones. This genome's genes are matched to them by orthology.

## Reaction sequence 1
(1) L-Glutamate => L-Glutamyl-tRNA(Glu). tRNA(Glu) + L-Glutamate + ATP <=> L-Glutamyl-tRNA(Glu) + Diphosphate + AMP (R05578, EC 6.1.1.17). Catalysed by glutamyl-tRNA synthetase: HYN51_14655.
(2) L-Glutamyl-tRNA(Glu) => (S)-4-Amino-5-oxopentanoate. L-Glutamyl-tRNA(Glu) + NADPH + H+ <=> (S)-4-Amino-5-oxopentanoate + tRNA(Glu) + NADP+ (R04109, EC 1.2.1.70). Catalysed by glutamyl-tRNA reductase: HYN51_02465.
(3) (S)-4-Amino-5-oxopentanoate => 5-Aminolevulinate. 5-Aminolevulinate <=> (S)-4-Amino-5-oxopentanoate (R02272, EC 5.4.3.8). Catalysed by glutamate-1-semialdehyde 2,1-aminomutase: hemL (HYN51_05430).
(4) 5-Aminolevulinate => Porphobilinogen. 2 5-Aminolevulinate <=> Porphobilinogen + 2 H2O (R00036, EC 4.2.1.24). Catalysed by porphobilinogen synthase: HYN51_08630.
(5) Porphobilinogen => Hydroxymethylbilane. 4 Porphobilinogen + H2O <=> Hydroxymethylbilane + 4 Ammonia (R00084, EC 2.5.1.61). Catalysed by hydroxymethylbilane synthase: HYN51_09645.
(6) Hydroxymethylbilane => Uroporphyrinogen III. Hydroxymethylbilane <=> Uroporphyrinogen III + H2O (R03165, EC 4.2.1.75). Catalysed by uroporphyrinogen-III synthase: HYN51_09650.
(7) Uroporphyrinogen III => Coproporphyrinogen III. Uroporphyrinogen III <=> Coproporphyrinogen III + 4 CO2 (R03197, EC 4.1.1.37). Catalysed by uroporphyrinogen decarboxylase: HYN51_11485.
(8) Coproporphyrinogen III => Protoporphyrinogen IX. Coproporphyrinogen III + 2 S-Adenosyl-L-methionine <=> Protoporphyrinogen IX + 2 CO2 + 2 L-Methionine + 2 5'-Deoxyadenosine (R06895, EC 1.3.98.3). Catalysed by oxygen-independent coproporphyrinogen III oxidase: hemN (HYN51_10630).
(9) Protoporphyrinogen IX => Protoporphyrin. Protoporphyrinogen IX + 3 Quinone <=> Protoporphyrin + 3 Hydroquinone (R09489, EC 1.3.5.3). Catalysed by menaquinone-dependent protoporphyrinogen oxidase: HYN51_09515.
(10) Protoporphyrin => Heme. Protoporphyrin + Fe2+ <=> Heme + 2 H+ (R00310, EC 4.98.1.1). Catalysed by protoporphyrin/coproporphyrin ferrochelatase: HYN51_04110.

## Reaction sequence 2
(1) L-Glutamyl-tRNA(Glu) => (S)-4-Amino-5-oxopentanoate. Reaction R04109 (HYN51_02465), as in step 2 of reaction sequence 1.
(2) (S)-4-Amino-5-oxopentanoate => 5-Aminolevulinate. Reaction R02272 (hemL), as in step 3 of reaction sequence 1.
(3) 5-Aminolevulinate => Porphobilinogen. Reaction R00036 (HYN51_08630), as in step 4 of reaction sequence 1.
(4) Porphobilinogen => Hydroxymethylbilane. Reaction R00084 (HYN51_09645), as in step 5 of reaction sequence 1.
(5) Hydroxymethylbilane => Uroporphyrinogen III. Reaction R03165 (HYN51_09650), as in step 6 of reaction sequence 1.
(6) Uroporphyrinogen III => Precorrin 2. 2 S-Adenosyl-L-methionine + Uroporphyrinogen III <=> 2 S-Adenosyl-L-homocysteine + Precorrin 2 (R03194, EC 2.1.1.107). Catalysed by uroporphyrin-III C-methyltransferase / precorrin-2 dehydrogenase / sirohydrochlorin ferrochelatase: cobA (HYN51_03815); uroporphyrin-III C-methyltransferase: HYN51_09655.
(7) Precorrin 2 => Sirohydrochlorin. Precorrin 2 + NAD+ <=> Sirohydrochlorin + NADH + H+ (R03947, EC 1.3.1.76). Catalysed by uroporphyrin-III C-methyltransferase / precorrin-2 dehydrogenase / sirohydrochlorin ferrochelatase: cobA.
(8) Sirohydrochlorin => Siroheme. Siroheme + 2 H+ <=> Fe2+ + Sirohydrochlorin (R02864, EC 4.99.1.4). Catalysed by uroporphyrin-III C-methyltransferase / precorrin-2 dehydrogenase / sirohydrochlorin ferrochelatase: cobA.

## Further reactions
  Cob(II)yrinate a,c diamide => Adenosyl cobyrinate a,c diamide. 2 ATP + 2 Cob(II)yrinate a,c diamide + [Reduced NADPH---hemoprotein reductase] <=> 2 Triphosphate + 2 Adenosyl cobyrinate a,c diamide + [Oxidized NADPH---hemoprotein reductase] (R12184, EC 2.5.1.17). Catalysed by cob(I)alamin adenosyltransferase: cobO (HYN51_02620).
  Coproporphyrin III => Fe-coproporphyrin III. Fe-coproporphyrin III + 2 H+ <=> Coproporphyrin III + Fe2+ (R11329, EC 4.99.1.9). Catalysed by protoporphyrin/coproporphyrin ferrochelatase: HYN51_04110.
  Cob(I)yrinate a,c diamide => Adenosyl cobyrinate a,c diamide. Cob(I)yrinate a,c diamide + ATP <=> Adenosyl cobyrinate a,c diamide + Triphosphate (R05220, EC 2.5.1.17). Catalysed by cob(I)alamin adenosyltransferase: cobO.
  Uroporphyrinogen I => Coproporphyrinogen I. Uroporphyrinogen I <=> Coproporphyrinogen I + 4 CO2 (R04972, EC 4.1.1.37). Catalysed by uroporphyrinogen decarboxylase: HYN51_11485.
  Heme => Heme O. Heme + H2O + trans,trans-Farnesyl diphosphate <=> Heme O + Diphosphate (R07411, EC 2.5.1.141). Catalysed by heme o synthase: HYN51_12330.
  Cob(I)alamin => Cobamide coenzyme. ATP + Cob(I)alamin <=> Triphosphate + Cobamide coenzyme (R01492, EC 2.5.1.17). Catalysed by cob(I)alamin adenosyltransferase: cobO.
  Cobinamide => Adenosyl cobinamide. ATP + Cobinamide <=> Triphosphate + Adenosyl cobinamide (R07268, EC 2.5.1.17). Catalysed by cob(I)alamin adenosyltransferase: cobO.

The pathway described above: Porphyrin metabolism - Limnobaculum parvum
KEGG pathway lpv00860
Class: Metabolism > Metabolism of cofactors and vitamins

## Modules complete in this genome
  Heme biosynthesis, plants and bacteria, glutamate => heme (M00121)
  Siroheme biosynthesis, glutamyl-tRNA => siroheme (M00846)
